EMBL GEMs Brevibacillus panacihumi W25: Exchange and demand reactions
Organism: Brevibacillus panacihumi W25
172 reactions.

Boundary reactions, extracellular space, both ways: D-Glucose; H2O; 2',3'-Cyclic AMP; 2',3'-Cyclic CMP; 2',3'-Cyclic GMP; 2',3'-Cyclic UMP; H+; 2 Hydroxymethyl phenol; 2-Phosphoglycolate; L-Leucine; 3'-AMP; 3'-cmp; 3'-GMP; 3-Methylbutanoic acid; 3'-UMP; 4-Hydroxybenzaldehyde; 4-Hydroxybenzoate; L-Alanine; Chloride; L-alanine-D-glutamate-meso-2,6-diaminoheptanedioate-D-alanine; L-Arabinose; L Arabinitol; 4-Aminobutanoate; Acetoacetate; Acetaldehyde; N-Acetyl-D-glucosamine; Acetate; Choline; Phosphate; Riboflavin; Adenosine; Ammonium; 2-Oxoglutarate; L-Malate; D-Alanyl-D-alanine; D-Alanine; L-Glutamine; L-Threonine; L-Arginine; Cys-Gly; N-Acetyl-D-glucosamine(anhydrous)N-Acetylmuramic acid; Fe3+; Arbutin; L-Lysine; L-Aspartate; L-Phenylalanine; Potassium; L-Proline; Beta-Alanine; Cellobiose; Methanol; R R 2 3 Butanediol; Butanol; Butyrate (n-C4:0); Benzyl alcohol; Benzoate; Calcium; 1,5-Diaminopentane; Choline sulfate; Citrate; Magnesium; Mn2+; Co2+; Zinc; Succinate; Formate; Oxalate; CO2; L-Carnitine; Cytosine; Cu2+; Cu+; O2; L-Glutamate; Cytidine; Diacetyl; Decanoate (n-C10:0); 2-Dehydro-3-deoxy-D-gluconate; Deoxyribose; D-Galacturonate; Ethanolamine; Ethanol; H2; Fe2+; Enterochelin; Fumarate; Galactitol; D-Glucosamine; Reduced glutathione; D-Gluconate; D-Glucuronate; Glycerol 3-phosphate; Glycine betaine; Glycerol; Oxidized glutathione; Hydrogen peroxide; Guanine; Hydrogen sulfide; Hexanesulfonate; L-Histidine; 4-Hydroxyphenylacetate; Hydroquinone; Hypoxanthine; Taurine; Indole 3 acetaldehyde; L-Isoleucine; L-Lactate; D-Malate; Two linked disacharide pentapeptide murein units (uncrosslinked, middle of chain); Two disacharide linked murein units, pentapeptide crosslinked tetrapeptide (A2pm->D-ala) (middle of chain); Two disacharide linked murein units, pentapeptide corsslinked tripeptide (A2pm->A2pm) (middle of chain); Three linked disacharide pentapeptide murein units (uncrosslinked, middle of chain); Three disacharide linked murein units (pentapeptide crosslinked tetrapeptide (A2pm->D-ala) tetrapeptide corsslinked tetrapeptide (A2pm->D-ala)) (middle of chain); Two disacharide linked murein units, tetrapeptide corsslinked tetrapeptide (A2pm->D-ala) (middle of chain); Three disacharide linked murein units (tetrapeptide crosslinked tetrapeptide (A2pm->D-ala) & tetrapeptide corsslinked tetrapeptide (A2pm->D-ala)) (middle of chain); Two linked disacharide pentapeptide and tetrapeptide murein units (uncrosslinked, middle of chain); Two linked disacharide tetrapeptide murein units (uncrosslinked, middle of chain); Two linked disacharide tetrapeptide and tripeptide murein units (uncrosslinked, middle of chain); Two linked disacharide pentapeptide and tripeptide murein units (uncrosslinked, middle of chain); Melibiose; L-Methionine; L Methionine S oxide; L methionine R oxide; D-Mannitol; Molybdate; Undecaprenyl-diphospho-N-acetylmuramoyl-(N-acetylglucosamine)-L-ala-D-glu-meso-2,6-diaminopimeloyl-D-ala-D-ala; Undecaprenyl diphosphate; Methanesulfonate; NMN; Nitrite; Nitrate; Nitric oxide; Uridine; Oxaloacetate; Octanoate (n-C8:0); Orotate; (R)-Pantothenate; Propionate (n-C3:0); Phenylpropanoate; L-Prolinylglycine; O-Phospho-L-serine; Putrescine; Pyruvate; Sulfate; Urate; L-Tryptophan; L-Tyrosine; L-Valine; Raffinose; Spermidine.

Boundary reactions, extracellular space, both ways: D-Ribose; L-Rhamnose; Salicin; D-Sorbitol; Sulfite; Sulfur; Sucrose; L-tartrate; Thiamin; Trimethylamine; Trimethylamine N-oxide; Toluene; Thiosulfate; Undecaprenyl phosphate; Uracil; Xanthine.

Boundary reactions, cytosol, leaves the system: P-Cresol; 4-Hydroxy-benzyl alcohol; 5'-deoxyribose; Bis-molybdopterin guanine dinucleotide; Heme O; Siroheme.